# Vitamin B6 Metabolism (PW536155)

Organism: Trabulsiella guamensis ATCC 49490
Category: Metabolic
Propagated by homology from PW000891

## Description
Vitamin B6 metabolism in bacteria involves the biosynthesis and utilization of various forms of Vitamin B6, primarily pyridoxal 5'-phosphate (PLP), the active form of the vitamin. Bacteria can synthesize Vitamin B6 through two main pathways: the de novo DXP-independent pathway (pyridoxal phosphate biosynthesis I) and the DXP-dependent pathway. In the de novo pathway, key enzymes like Pdx1 and Pdx2 convert intermediates into pyridoxine 5'-phosphate (PNP), which is then oxidized to PLP by the enzyme pyridoxine phosphate oxidase (PdxH). PLP acts as a cofactor for various enzymes involved in amino acid metabolism, including transaminases, decarboxylases, and racemases.Bacteria rely on PLP for critical cellular processes, including amino acid metabolism, stress response, and protection against oxidative damage.

## Reactions among these elements
1. 2-Amino-3-oxo-4-phosphonooxybutyrate + Hydrogen Ion => 2-Amino-3-phosphonopropionic acid + Carbon dioxide

## Genes in the diagram
serA, GTGU_00348, GTGU_01617, GTGU_02316, pdxH, GTGU_02203, crr, GTGU_02756

## Compounds and other labels in the diagram
1-Deoxy-D-xylulose 5-phosphate; 2-Amino-3-oxo-4-phosphonooxybutyrate; 2-Amino-3-phosphonopropionic acid; 2-Oxo-3-hydroxy-4-phosphobutanoic acid; 4-Phospho-D-erythronate; [PTS enzyme I]-L-histidine;  [PTS enzyme I]-Nπ-phospho-L-histidine; Adenosine diphosphate; Adenosine triphosphate; Ammonium; Carbon dioxide; D-Erythrose 4-phosphate; D-Glyceraldehyde 3-phosphate; Erythrose; Hydrogen Ion; Hydrogen peroxide; L-Glutamic acid; NAD; NADH; O-Phospho-4-hydroxy-L-threonine; Oxoglutaric acid; Oxygen; Phosphate; Pyridoxal; Pyridoxal 5'-phosphate; Pyridoxamine; Pyridoxamine 5'-phosphate; Pyridoxine; Pyridoxine 5'-phosphate; Pyruvic acid; Water